Phytohormone action > abscisic acid > biosynthesis > xanthoxin oxidase (ABA2)
Calamus simplicifolius, MapMan bin assignment (PLAZA 5.0)

Identifier: 11.1.1.5
Parent bin: Phytohormone action > abscisic acid > biosynthesis

Genes assigned to this bin (2):
- CALSI_Maker00011034
- CALSI_Maker00015240
